Pathway: Nicotinate and nicotinamide metabolism - Methylotenera versatilis
KEGG pathway meh00760
Organism: Methylotenera versatilis (Prokaryotes > Bacteria > Betaproteobacteria > Methylotenera)
Derived from the reference map by orthology, which does not show that the pathway is active here.
Class: Metabolism > Metabolism of cofactors and vitamins

NAD biosynthesis, aspartate => quinolinate => NAD (module M00115, complete in this genome)
Step 1: L-Aspartate => Iminoaspartate. L-Aspartate + Oxygen <=> Iminoaspartate + Hydrogen peroxide (R00481, EC 1.4.3.16). Catalysed by L-aspartate oxidase: M301_1957.
Step 2: Iminoaspartate => Quinolinate. Quinolinate + 2 H2O + Orthophosphate <=> Iminoaspartate + Glycerone phosphate (R04292, EC 2.5.1.72). Catalysed by quinolinate synthase: M301_2627.
Step 3: Quinolinate => Nicotinate D-ribonucleotide. Nicotinate D-ribonucleotide + Diphosphate + CO2 <=> Quinolinate + 5-Phospho-alpha-D-ribose 1-diphosphate (R03348, EC 2.4.2.19). Catalysed by nicotinate-nucleotide pyrophosphorylase (carboxylating): M301_0633.
Step 4: Nicotinate D-ribonucleotide <=> Deamino-NAD+. ATP + Nicotinate D-ribonucleotide <=> Diphosphate + Deamino-NAD+ (R03005, EC 2.7.7.18). Catalysed by nicotinate-nucleotide adenylyltransferase: M301_0585.
Step 5: Deamino-NAD+ => NAD+. ATP + Deamino-NAD+ + L-Glutamine + H2O <=> AMP + Diphosphate + NAD+ + L-Glutamate (R00257, EC 6.3.5.1). Catalysed by NAD+ synthase (glutamine-hydrolysing): M301_0801.

Further reactions
- Succinate semialdehyde => Succinate. Succinate semialdehyde + NAD+ + H2O <=> Succinate + NADH + H+ (R00713, EC 1.2.1.16). Catalysed by succinate-semialdehyde dehydrogenase / glutarate-semialdehyde dehydrogenase: M301_1069.
- Succinate semialdehyde => Succinate. Succinate semialdehyde + NADP+ + H2O <=> Succinate + NADPH + H+ (R00714, EC 1.2.1.16, 1.2.1.79). Catalysed by succinate-semialdehyde dehydrogenase / glutarate-semialdehyde dehydrogenase: M301_1069.
- Nicotinate D-ribonucleotide => Nicotinate D-ribonucleoside. Nicotinate D-ribonucleotide + H2O <=> Nicotinate D-ribonucleoside + Orthophosphate (R03346, EC 3.1.3.5). Catalysed by 5'/3'-nucleotidase: M301_1883.
- Nicotinamide D-ribonucleotide <=> NAD+. ATP + Nicotinamide D-ribonucleotide <=> Diphosphate + NAD+ (R00137, EC 2.7.7.18). Catalysed by nicotinate-nucleotide adenylyltransferase: M301_0585.
- NAD+ => NADP+. ATP + NAD+ <=> ADP + NADP+ (R00104, EC 2.7.1.23). Catalysed by NAD+ kinase: M301_2007.
- Nicotinamide D-ribonucleotide => Nicotinate D-ribonucleotide. Nicotinamide D-ribonucleotide + H2O <=> Nicotinate D-ribonucleotide + Ammonia (R02322, EC 3.5.1.42). Catalysed by nicotinamide-nucleotide amidase: M301_2177.
- Nicotinamide D-ribonucleotide => Nicotinamide-beta-riboside. Nicotinamide D-ribonucleotide + H2O <=> Nicotinamide-beta-riboside + Orthophosphate (R02323, EC 3.1.3.5). Catalysed by 5'/3'-nucleotidase: M301_1883.

Modules complete in this genome
- NAD biosynthesis, aspartate => quinolinate => NAD (M00115)
